Arginine and proline metabolism - Paenibacillus urinalis
KEGG pathway pui00330
Organism: Paenibacillus urinalis (Prokaryotes > Bacteria > Bacilli > Paenibacillus)
Derived from the reference map by orthology, which does not show that the pathway is active here.
Class: Metabolism > Amino acid metabolism

Polyamine biosynthesis, arginine => agmatine => putrescine => spermidine (module M00133, complete in this genome):
Step 1: L-Arginine => Agmatine. L-Arginine <=> Agmatine + CO2 (R00566, EC 4.1.1.19). Catalysed by arginine decarboxylase: PUW25_18200.
Step 2: Agmatine => Putrescine. Agmatine + H2O <=> Putrescine + Urea (R01157, EC 3.5.3.11). Catalysed by agmatinase: speB (PUW25_00550), PUW25_02165, speB (PUW25_11235), speB (PUW25_11245).
Step 3: New starting compound: S-Adenosyl-L-methionine => S-Adenosylmethioninamine. S-Adenosyl-L-methionine + H+ <=> S-Adenosylmethioninamine + CO2 (R00178, EC 4.1.1.50). Catalysed by S-adenosylmethionine decarboxylase: speD (PUW25_20240).
Step 4: S-Adenosylmethioninamine + Putrescine => Spermidine. S-Adenosylmethioninamine + Putrescine <=> 5'-Methylthioadenosine + Spermidine (R01920, EC 2.5.1.16). Catalysed by spermidine synthase: speE (PUW25_00545).

Proline metabolism (module M00972, complete in this genome):
Step 1: L-Ornithine <=> L-Glutamate 5-semialdehyde. L-Ornithine + 2-Oxoglutarate <=> L-Glutamate 5-semialdehyde + L-Glutamate (R00667, EC 2.6.1.13). Catalysed by ornithine--oxo-acid transaminase: PUW25_09020.
Step 2: L-Glutamate 5-semialdehyde <=> (S)-1-Pyrroline-5-carboxylate. L-Glutamate 5-semialdehyde <=> (S)-1-Pyrroline-5-carboxylate + H2O (R03314). Non-enzymatic.
Step 3: (S)-1-Pyrroline-5-carboxylate <=> L-Proline. L-Proline + NAD+ <=> (S)-1-Pyrroline-5-carboxylate + NADH + H+ (R01248, EC 1.5.1.2). Catalysed by pyrroline-5-carboxylate reductase: proC (PUW25_16640). Alternatively: L-Proline + NADP+ <=> (S)-1-Pyrroline-5-carboxylate + NADPH + H+ (R01251, EC 1.5.1.2). Catalysed by pyrroline-5-carboxylate reductase: proC.
Step 4: L-Proline => (S)-1-Pyrroline-5-carboxylate. L-Proline + Quinone <=> (S)-1-Pyrroline-5-carboxylate + Hydroquinone (R01253, EC 1.5.5.2). Catalysed by proline dehydrogenase: PUW25_05175, PUW25_10465.

Proline biosynthesis, glutamate => proline (module M00015, complete in this genome):
Step 1: L-Glutamate => L-Glutamyl 5-phosphate. ATP + L-Glutamate <=> ADP + L-Glutamyl 5-phosphate (R00239, EC 2.7.2.11). Catalysed by glutamate 5-kinase: proB (PUW25_16630).
Step 2: L-Glutamyl 5-phosphate => L-Glutamate 5-semialdehyde. L-Glutamate 5-semialdehyde + Orthophosphate + NADP+ <=> L-Glutamyl 5-phosphate + NADPH + H+ (R03313, EC 1.2.1.41). Catalysed by glutamate-5-semialdehyde dehydrogenase: PUW25_16635.
Step 3: L-Glutamate 5-semialdehyde <=> (S)-1-Pyrroline-5-carboxylate. L-Glutamate 5-semialdehyde <=> (S)-1-Pyrroline-5-carboxylate + H2O (R03314). Non-enzymatic.
Step 4: (S)-1-Pyrroline-5-carboxylate <=> L-Proline. Reaction R01251 (proC), as in step 3 of module M00972.

GABA biosynthesis, eukaryotes, putrescine => GABA (module M00135, complete in this genome):
Step 1: Putrescine => N-Acetylputrescine. Reaction R01156. No gene is listed for this step.
Step 2: N-Acetylputrescine => N4-Acetylaminobutanal. N-Acetylputrescine + H2O + Oxygen <=> N4-Acetylaminobutanal + Ammonia + Hydrogen peroxide (R04025, EC 1.4.3.4). Catalysed by monoamine oxidase: PUW25_04930.
Step 3: N4-Acetylaminobutanal => 4-Acetamidobutanoate. N4-Acetylaminobutanal + NAD+ + H2O <=> 4-Acetamidobutanoate + NADH + H+ (R05050, EC 1.2.1.3). Catalysed by aldehyde dehydrogenase (NAD+): PUW25_23170.
Step 4: 4-Acetamidobutanoate => 4-Aminobutanoate. Reaction R01987. No gene is listed for this step.

Further reactions:
* L-Glutamate 5-semialdehyde => L-Glutamate. L-Glutamate 5-semialdehyde + NADP+ + H2O <=> L-Glutamate + NADPH + H+ (R13148, EC 1.2.1.88). Catalysed by 1-pyrroline-5-carboxylate dehydrogenase: pruA (PUW25_10480).
* L-Arginine => L-Ornithine. L-Arginine + H2O <=> L-Ornithine + Urea (R00551, EC 3.5.3.1). Catalysed by arginase: rocF (PUW25_23585).
* N(omega)-Hydroxyarginine => Nitric oxide. 2 N(omega)-Hydroxyarginine + Reduced flavodoxin + 2 Oxygen <=> 2 L-Citrulline + 2 Nitric oxide + Oxidized flavodoxin + 2 H2O (R11713, EC 1.14.14.47). Catalysed by nitric-oxide synthase, bacterial: PUW25_23590.
* 4-Guanidinobutanamide => 4-Guanidinobutanoate. 4-Guanidinobutanamide + H2O <=> 4-Guanidinobutanoate + Ammonia (R03180, EC 3.5.1.4). Catalysed by amidase: PUW25_03170, PUW25_03640, PUW25_11210, PUW25_15880, PUW25_17745.
* L-Arginine => N(omega)-Hydroxyarginine. 2 L-Arginine + 2 Reduced flavodoxin + 2 Oxygen <=> 2 N(omega)-Hydroxyarginine + 2 Oxidized flavodoxin + 2 H2O (R11712, EC 1.14.14.47). Catalysed by nitric-oxide synthase, bacterial: PUW25_23590.
* 4-Aminobutyraldehyde => 4-Aminobutanoate. 4-Aminobutyraldehyde + NADP+ + H2O <=> 4-Aminobutanoate + NADPH + H+ (R01986, EC 1.2.1.3). Catalysed by aldehyde dehydrogenase (NAD+): PUW25_23170.
* 4-Aminobutyraldehyde => 4-Aminobutanoate. 4-Aminobutyraldehyde + NAD+ + H2O <=> 4-Aminobutanoate + NADH + H+ (R02549, EC 1.2.1.3). Catalysed by aldehyde dehydrogenase (NAD+): PUW25_23170.
* Putrescine => N-Acetylputrescine. Acetyl-CoA + Putrescine <=> CoA + N-Acetylputrescine (R01154, EC 2.3.1.57). Catalysed by diamine N-acetyltransferase: PUW25_04395.
* Agmatine => N1-[(S)-3-amino-3-carboxypropyl]agmatine. N1-[(S)-3-amino-3-carboxypropyl]agmatine + NADP+ + H2O <=> Agmatine + L-Aspartate 4-semialdehyde + NADPH + H+ (R13291, EC 1.5.1.55). Catalysed by carboxyaminopropylagmatine dehydrogenase: PUW25_11880.
* N1-[(S)-3-amino-3-carboxypropyl]agmatine => N1-(3-Aminopropyl)agmatine. N1-[(S)-3-amino-3-carboxypropyl]agmatine <=> N1-(3-Aminopropyl)agmatine + CO2 (R13284, EC 4.1.1.127). Catalysed by carboxyaminopropylagmatine decarboxylase: nspC (PUW25_11885).
* Creatinine <=> Creatine. Creatinine + H2O <=> Creatine (R01884, EC 3.5.2.10). Catalysed by creatinine amidohydrolase: PUW25_19565.
* Creatinine => N-Methylhydantoin. Creatinine + H2O <=> N-Methylhydantoin + Ammonia (R02922, EC 3.5.4.21). Catalysed by cytosine/creatinine deaminase: PUW25_07155, PUW25_14090, PUW25_17730, PUW25_19535, PUW25_19540.
* L-Glutamate 5-semialdehyde => L-Glutamate. L-Glutamate 5-semialdehyde + NAD+ + H2O <=> L-Glutamate + NADH + H+ (R00245, EC 1.2.1.88). Catalysed by 1-pyrroline-5-carboxylate dehydrogenase: pruA.
* (S)-1-Pyrroline-5-carboxylate => L-Glutamate. (S)-1-Pyrroline-5-carboxylate + NAD+ + 2 H2O <=> L-Glutamate + NADH + H+ (R00707, EC 1.2.1.88). Catalysed by 1-pyrroline-5-carboxylate dehydrogenase: pruA.
* L-1-Pyrroline-3-hydroxy-5-carboxylate => Hydroxyproline. Hydroxyproline + NAD+ <=> L-1-Pyrroline-3-hydroxy-5-carboxylate + NADH + H+ (R03291, EC 1.5.1.2). Catalysed by pyrroline-5-carboxylate reductase: proC.
* L-1-Pyrroline-3-hydroxy-5-carboxylate => Hydroxyproline. Hydroxyproline + NADP+ <=> L-1-Pyrroline-3-hydroxy-5-carboxylate + NADPH + H+ (R03293, EC 1.5.1.2). Catalysed by pyrroline-5-carboxylate reductase: proC.
* L-4-Hydroxyglutamate semialdehyde => L-erythro-4-Hydroxyglutamate. L-erythro-4-Hydroxyglutamate + NADH + H+ <=> L-4-Hydroxyglutamate semialdehyde + NAD+ + H2O (R05051, EC 1.2.1.88). Catalysed by 1-pyrroline-5-carboxylate dehydrogenase: pruA.
* L-1-Pyrroline-3-hydroxy-5-carboxylate => L-erythro-4-Hydroxyglutamate. L-1-Pyrroline-3-hydroxy-5-carboxylate + NAD+ + 2 H2O <=> L-erythro-4-Hydroxyglutamate + NADH + H+ (R04444, EC 1.2.1.88). Catalysed by 1-pyrroline-5-carboxylate dehydrogenase: pruA.
* L-1-Pyrroline-3-hydroxy-5-carboxylate => L-erythro-4-Hydroxyglutamate. L-1-Pyrroline-3-hydroxy-5-carboxylate + NADP+ + 2 H2O <=> L-erythro-4-Hydroxyglutamate + NADPH + H+ (R04445, EC 1.2.1.88). Catalysed by 1-pyrroline-5-carboxylate dehydrogenase: pruA.

Modules complete in this genome:
* Polyamine biosynthesis, arginine => agmatine => putrescine => spermidine (M00133)
* GABA biosynthesis, eukaryotes, putrescine => GABA (M00135)
* Proline biosynthesis, glutamate => proline (M00015)
* Proline degradation, proline => glutamate (M00970)
* Proline metabolism (M00972)
